# Phosphotransferase system (PTS) - Sulfurifustis variabilis
KEGG pathway sva02060
Organism: Sulfurifustis variabilis (Prokaryotes > Bacteria > other Gammaproteobacteria > Sulfurifustis)
Derived from the reference map by orthology, which does not show that the pathway is active here.
Class: Environmental Information Processing > Membrane transport

The phosphoenolpyruvate (PEP)-dependent phosphotransferase system (PTS) is a major mechanism used by bacteria for uptake of carbohydrates, particularly hexoses, hexitols, and disaccharides, where the source of energy is from PEP. The PTS consists of two general components, enzyme I (EI) and histidine phosphocarrier protein (HPr), and of membrane-bound sugar specific permeases (enzymes II). Each enzyme II (EII) complex consists of one or two hydrophobic integral membrane domains (domains C and D) and two hydrophilic domains (domains A and B). EII complexes may exist as distinct proteins or as a single multidomain protein. The PTS catalyzes the uptake of carbohydrates and their conversion into their respective phosphoesters during transport. There are four successive phosphoryl transfers in the PTS. Initial autophosphorylation of EI, using PEP as a substrate, is followed by transfer of the phosphoryl group from EI to HPr. EIIA catalyzes the self-phosphoryl transfer from HPr after which the phosphoryl group is transferred to histidine or cysteine residues of EIIB. The sugar is transported through the membrane-bound EIIC and is phosphorylated by the appropriate sugar-specific EIIB.

[Interactions and regulation (reference wiring, genes placed by orthology)]
SVA_0616 [ptsI] activates SVA_0617 [ptsH] by phosphorylation.
SVA_0617 [ptsH] activates SVA_0618 [manXa] by phosphorylation.
SVA_0618 [manXa] is linked to D-Mannose 6-phosphate (relation type not given).
D-Mannose is linked to SVA_0618 [manXa] (relation type not given).
Nitrogen is linked to SVA_0621 [ptsN] (relation type not given).

[Genes]
SVA_0617: phosphocarrier protein HPr [K02784]
SVA_0618: PTS fructose transporter subunit IIA [K02793; EC 2.7.1.191]
SVA_0621: PTS fructose transporter subunit IIA [K02806; EC 2.7.1.-]
SVA_0616: phosphoenolpyruvate-protein phosphotransferase [K08483; EC 2.7.3.9]
